Organism: Leersia perrieri

Inferred computationally, by protein orthology, from the curated rice pathway; names of forms and residue numbers follow that pathway's proteins.

Steps, following the curated links (steps without a link are placed after those that make their inputs):

(1) Phenylalanine ammonia-lyase
Inputs: L-Phe
Outputs: NH3 + trans-cinnamate
Takes place in: cytosol
Catalysed by: phenylalanine ammonia-lyase, phenylalanine ammonia-lyase activity (EC 4.3.1.24)
Where:
  L-Phe = L-phenylalanine zwitterion
  trans-cinnamate = trans-cinnamic acid
  phenylalanine ammonia-lyase = any of LPERR04G15280, LPERR02G20250, Homologues of phenylalanine ammonia-lyase (LOC_OS02G41670.1), LPERR02G20220, LPERR02G20230, LPERR05G13730
  Homologues of phenylalanine ammonia-lyase (LOC_OS02G41670.1) = any of LPERR02G20240, LPERR02G20080
Follows, from another pathway: aromatic amino acid transferase
Next: step 2

(2) Trans-cinnamate 4-monooxygenase
Inputs: trans-cinnamate + O2 + NADPH + H+
Outputs: H2O + NADP+ + 4-coumarate
Takes place in: cytosol
Catalysed by: LPERR05G09180, trans-cinnamate 4-monooxygenase activity (EC 1.14.14.91)
Where:
  4-coumarate = trans-4-coumaric acid

(3) ferulate+coenzyme A+ATP->feruloyl-CoA+AMP+diphosphate
Inputs: ATP + CoA-SH + ferulate
Outputs: AMP + PPi + feruloyl-CoA
Takes place in: cytosol
Catalysed by: AMP-binding domain containing protein (LOC_OS02G46970.1), CoA-ligase activity
Where:
  CoA-SH = coenzyme A(4-)
  ferulate = trans-ferulic acid
  feruloyl-CoA = trans-feruloyl-CoA
  AMP-binding domain containing protein (LOC_OS02G46970.1) = any of LPERR02G23500, LPERR08G06650

(4) caffeate+coenzyme A+ATP->caffeoyl-CoA+AMP+diphosphate
Inputs: ATP + CoA-SH + caffeate
Outputs: AMP + PPi + caffeoyl-CoA
Takes place in: cytosol
Catalysed by: AMP-binding domain containing protein (LOC_OS02G46970.1), CoA-ligase activity
Where:
  caffeate = cis-caffeic acid

Members (10): LPERR02G20080, LPERR02G20220, LPERR02G20230, LPERR02G20240, LPERR02G20250, LPERR02G23500, LPERR04G15280, LPERR05G09180, LPERR05G13730, LPERR08G06650

These steps make up the pathway: Suberin biosynthesis
Plant Reactome R-LPE-1119418; GO: suberin biosynthetic process (GO:0010345)

Part of: Secondary metabolism